# Cell cycle organisation > mitosis and meiosis > metaphase to anaphase transition > Anaphase-Promoting Complex/Cyclosome (APC/C)-dependent ubiquitination > APC/C E3 ubiquitin protein ligase complex > platform subcomplex > component APC5

Organism: Tripterygium wilfordii
Source: MapMan bin assignment (PLAZA 5.0)

Genes assigned to this bin (1):
- TWI59G1136

Identifier: 13.3.3.1.1.1.3
Parent bin: Cell cycle organisation > mitosis and meiosis > metaphase to anaphase transition > Anaphase-Promoting Complex/Cyclosome (APC/C)-dependent ubiquitination > APC/C E3 ubiquitin protein ligase complex > platform subcomplex
